1,2-propanediol degradation in Domibacillus antri

Class: Polyol metabolism. Proteins placed by automatic annotation (unreviewed entries).

Member: phosphate propanoyltransferase (EC 2.3.1.222). Genes: BTO30_06470 (A0A1Q8Q6P8)
  propanoyl-CoA + phosphate = propanoyl phosphate + CoA [RHEA:28046]
